A KEGG organism pathway
Organism: Treponema vincentii (Prokaryotes > Bacteria > Spirochaetota > Treponema)
Projected from a reference pathway through KEGG orthologs, so not all of it need apply to this organism.

## Interactions and regulation (reference wiring, genes placed by orthology)
- Key: -> activation, -| inhibition, => induced expression, =| repressed expression, --- binding, -+- dissociation, ..> indirect effect, -/- lost interaction, ... state change.
- ptsP -> GWP43_02230 [ptsH] (phosphorylation)
- Nitrogen is linked to GWP43_13090 [ptsN] (relation type not given)

## Genes
- ptsP (GWP43_00680): phosphoenolpyruvate--protein phosphotransferase [K08483; EC 2.7.3.9]
- GWP43_02230: HPr family phosphocarrier protein [K02784]
- GWP43_13090: PTS sugar transporter subunit IIA [K02806; EC 2.7.1.-]

This pathway is Phosphotransferase system (PTS) - Treponema vincentii.
KEGG pathway trz02060
Class: Environmental Information Processing > Membrane transport
